Lipoprotein biosynthesis (diacylglyceryl transfer) in Planotetraspora mira

Class: Protein modification. Proteins placed by automatic annotation (unreviewed entries).

Member: phosphatidylglycerol--prolipoprotein diacylglyceryl transferase (EC 2.5.1.145). Genes: lgt1 (Pmi06nite_00980, A0A8J3TJ52), lgt2 (Pmi06nite_41040, A0A8J3TRB3)
  L-cysteinyl-[prolipoprotein] + a 1,2-diacyl-sn-glycero-3-phospho-(1'-sn-glycerol) = an S-1,2-diacyl-sn-glyceryl-L-cysteinyl-[prolipoprotein] + sn-glycerol 1-phosphate + H(+) [RHEA:56712]
